A KEGG organism pathway
Organism: Natronosalvus halobius (Prokaryotes > Archaea > Methanobacteriota > Natronosalvus)
The steps and any description are KEGG's general ones. This genome's genes are matched to them by orthology.

Genes:
* NGM15_09130: peptidylprolyl isomerase [K03767; EC 5.2.1.8]
* NGM15_09775: DNA-directed RNA polymerase, subunit E'' [K15171]
* NGM15_05285: transcription elongation factor Spt5 [K15172]

This pathway is Viral life cycle - HIV-1 - Natronosalvus halobius.
KEGG pathway halv03250
Class: Genetic Information Processing > Information processing in viruses
